CTP biosynthesis via salvage pathway in Lentibacillus amyloliquefaciens

Class: Pyrimidine metabolism. Proteins placed by automatic annotation (unreviewed entries).

Sub-pathway: CTP from cytidine
Step 1 of 3: uridine/cytidine kinase (EC 2.7.1.48). Genes: udk (AOX59_05800, A0A0U3W4Q5)
  cytidine + ATP = CMP + ADP + H(+) [RHEA:24674]
  uridine + ATP = UMP + ADP + H(+) [RHEA:16825]
